MapMan bin: Lipid metabolism > sphingolipid biosynthesis > glycosylinositol phosphorylceramide (GIPC) biosynthesis > GIPC N-acetylglucosamine transferase (GINT1)
Species: Olea europaea
Database: MapMan bin assignment (PLAZA 5.0)
Identifier: 5.4.14.4
Parent bin: Lipid metabolism > sphingolipid biosynthesis > glycosylinositol phosphorylceramide (GIPC) biosynthesis

Genes assigned to this bin (3):
- Oeu032438.1
- Oeu047512.1
- Oeu059840.1
